# LOC104227730 targets (part 1 of 2)

Organism: Nicotiana sylvestris
Source: PlantRegMap

Genes with the motif in their promoter (2600):
LOC104220655 LOC104212766 TRNAG-UCC LOC104224196 LOC104223455 LOC104246024 LOC104226587 LOC104211728 LOC104236424 LOC104235691 LOC104236984 LOC104233735 LOC104248641 LOC104227265 LOC104211805 LOC104224516 LOC104238590 LOC104238314 LOC104218424 LOC104217907 LOC104249380 LOC104236545 LOC104217346 LOC104249536 LOC104248563
LOC104244567 LOC104228767 LOC104231448 LOC104246665 LOC104248302 LOC104224838 LOC104245506 LOC104233160 LOC104222160 LOC104222059 LOC104239738 LOC104244611 LOC104237319 LOC104240449 LOC104230486 LOC104215887 LOC104228282 LOC104246192 LOC104231214 LOC104220611 LOC104226629 LOC104225133 LOC104237365 LOC104248088 LOC104243778
LOC104221620 LOC104222293 LOC104234621 LOC104243481 LOC104209975 LOC104235793 LOC104229660 LOC104249571 LOC104249498 LOC104247889 LOC104223195 LOC104212189 LOC104234638 LOC104243821 LOC104243302 LOC104225878 LOC104227848 LOC104210339 rps12 LOC104218622 LOC104221308 LOC104211968 LOC104215818 LOC104243561 LOC104210480
LOC104228933 LOC104214099 TRNAD-GUC LOC104229037 LOC104221745 LOC104238065 LOC104243893 LOC104221893 LOC104227936 LOC104236084 LOC104237790 LOC104233545 LOC104244719 LOC104211450 LOC104238144 LOC104222822 LOC104247950 LOC104225050 LOC104246785 LOC104247308 LOC104226475 LOC104233784 LOC104248761 LOC104222119 LOC104214993
LOC104247846 LOC104242103 LOC104214630 LOC104228134 LOC104247743 LOC104225550 LOC104220983 LOC104219256 LOC104244722 LOC104222461 LOC104247464 LOC104211879 LOC104228379 LOC104230050 LOC104238953 LOC104245935 LOC104212125 LOC104239352 LOC104236700 LOC104232547 LOC104247977 LOC104216783 rpoA LOC104225193 LOC104227609
LOC104243706 LOC104217258 LOC104235296 LOC104230330 LOC104226945 LOC104218319 LOC104224056 LOC104212828 LOC104212135 LOC104241813 LOC104233080 LOC104215043 LOC104215921 LOC104247569 LOC104225515 LOC104246594 LOC104215062 LOC104246283 LOC104219300 LOC104217976 LOC104241223 LOC104220585 LOC104221757 LOC104223743 LOC104223373
LOC104224365 LOC104237425 LOC104214896 LOC104239772 LOC104244158 LOC104213606 LOC104213279 LOC104246675 LOC104212448 LOC104225479 LOC104216247 LOC104239712 LOC104220751 LOC104248758 LOC104245276 LOC104215681 LOC104217416 LOC104216962 LOC104226198 LOC104231428 LOC104212190 LOC104243178 LOC104225904 LOC104237907 LOC104227278
LOC104245549 LOC104231897 LOC104223785 LOC104225900 LOC104214440 LOC104222351 LOC104215898 LOC104215614 LOC104249787 LOC104229529 LOC104220919 LOC104236854 LOC104233425 LOC104223334 LOC104227089 LOC104215482 LOC104213297 LOC104218601 LOC104243997 LOC104246889 LOC104215021 LOC104227789 LOC104249568 LOC104239970 LOC104220078
LOC104212739 LOC104241214 LOC104218214 LOC104248478 LOC104217165 LOC104242206 LOC104244432 LOC104213740 LOC104219022 LOC104225688 LOC104243300 LOC104219034 LOC104217752 LOC104217798 LOC104247010 LOC104230967 LOC104210371 LOC104213514 LOC104240471 LOC104213950 LOC104243380 LOC104242269 LOC104248911 LOC104234634 LOC104214931
LOC104243207 LOC104231505 LOC104236591 LOC104247145 LOC104212577 LOC104219889 LOC104223954 LOC104218785 LOC104236736 LOC104217648 LOC104220843 LOC104226895 LOC104242551 LOC104242743 LOC104245847 LOC104229498 LOC104226067 LOC104244388 LOC104225637 LOC104229966 LOC104236179 LOC104218169 LOC104227448 LOC104219044 LOC104247465
LOC104242397 LOC104235862 LOC104228880 LOC104224707 LOC104226610 LOC104249741 LOC104236412 LOC104217448 LOC104228999 LOC104228555 LOC104215912 LOC104233254 LOC104213946 LOC104214516 LOC104220515 LOC104226742 LOC104211960 LOC104239673 LOC104234374 LOC104242323 LOC104247888 LOC104247528 LOC104228354 LOC104222075 LOC104228955
LOC104225734 LOC104247331 LOC104221442 LOC104230267 LOC104212648 LOC104209970 LOC104240153 LOC104235674 LOC104249684 LOC104233898 LOC104241625 LOC104216727 LOC104247532 LOC104244315 LOC104216607 LOC104238755 LOC104233412 LOC104242446 LOC104228612 LOC104223634 LOC104245083 LOC104217618 LOC104216343 LOC104242301 LOC104229888
LOC104243837 LOC104217625 LOC104229931 LOC104210908 LOC104216407 LOC104247910 LOC104247843 LOC104221133 LOC104236528 LOC104238465 LOC104221043 LOC104242734 LOC104239596 LOC104230289 LOC104223952 LOC104244286 LOC104231239 LOC104245682 LOC104235578 LOC104233575 LOC104237522 LOC104227405 LOC104218677 LOC104233008 LOC104240380
LOC104249995 LOC104224847 LOC104214175 LOC104222699 LOC104231707 LOC104233043 LOC104218099 LOC104241055 LOC104248198 LOC104238672 LOC104223851 TRNAL-CAA LOC104210406 LOC104237246 LOC104236303 LOC104244817 LOC104245569 LOC104216794 LOC104226961 LOC104220986 LOC104227812 LOC104219977 LOC104222555 LOC104222094 LOC104226529
LOC104236991 LOC104232850 LOC104235974 LOC104234922 LOC104250190 LOC104227511 LOC104224857 LOC104244326 LOC104227223 LOC104231422 LOC104216418 LOC104232717 LOC104225516 LOC104218249 LOC104222093 LOC104229131 LOC104221489 LOC104247372 LOC104244642 LOC104231628 LOC104221346 LOC104236946 NisyCp107 LOC104227492 LOC104216253
LOC104210810 LOC104244145 LOC104240798 LOC104225857 LOC104247965 LOC104217582 LOC104231283 LOC104225259 LOC104218898 LOC104235390 LOC104235223 LOC104221815 LOC104234114 LOC104243039 LOC104244019 LOC104244940 LOC104218278 LOC104238591 LOC104217927 LOC104236716 LOC104229903 LOC104211907 LOC104236776 LOC104241820 LOC104223603
LOC104226399 LOC104216108 LOC104225626 LOC104243543 LOC104220627 LOC104247974 LOC104232986 LOC104247738 LOC104238155 LOC104248801 LOC104240169 LOC104239845 LOC104222133 LOC104237733 LOC104235425 LOC104237622 LOC104233388 LOC104241668 LOC104247109 LOC104221348 LOC104240581 LOC104247095 LOC104244156 LOC104246783 LOC104219457
LOC104220938 LOC104244476 LOC104229720 LOC104213694 LOC104235445 LOC104231961 LOC104235371 LOC104236761 LOC104234474 LOC104223960 LOC104215148 LOC104235715 LOC104249142 LOC104217574 LOC104215093 LOC104220550 LOC104214275 LOC104229154 LOC104216860 LOC104249182 LOC104223042 LOC104228525 LOC104238336 LOC104212216 LOC104218200
LOC104214505 LOC104243471 LOC104248276 LOC104227538 LOC104215113 LOC104216516 LOC104213424 LOC104221901 LOC104225836 LOC104211372 LOC104245374 LOC104240201 LOC104221045 LOC104238586 LOC104234480 LOC104249652 LOC104244637 LOC104234820 LOC104218208 LOC104236535 LOC104217211 LOC104231749 LOC104227991 LOC104229489 LOC104212892
LOC104225684 LOC104210673 LOC104244247 LOC104227183 LOC104222955 LOC104227447 LOC104213697 LOC104236614 LOC104242442 LOC104247577 LOC104242302 LOC104223760 LOC104221953 LOC104235549 LOC104242967 LOC104245370 LOC104226578 LOC104250061 LOC104233170 LOC104245290 LOC104228548 LOC104243400 LOC104246514 LOC104227338 LOC104229425
LOC104231951 LOC104227926 LOC104212047 LOC104227940 LOC104235055 LOC104225899 LOC104210150 LOC104215737 LOC104236530 LOC104248207 LOC104222149 LOC104237667 LOC104220095 LOC104236145 LOC104235239 LOC104222607 LOC104219329 LOC104240748 LOC104232636 LOC104215934 LOC104228521 LOC104210216 LOC104219999 LOC104238944 LOC104233744
LOC104221525 LOC104234265 LOC104231495 LOC104242068 LOC104237064 LOC104228766 LOC104214059 LOC104224514 LOC104223423 LOC104229122 LOC104245307 LOC104230989 LOC104250060 LOC104243585 LOC104225944 LOC104232829 LOC104218259 LOC104221909 LOC104239256 LOC104225894 LOC104210757 LOC104232924 LOC104213416 LOC104224437 LOC104238400
LOC104216326 LOC104248301 LOC104245489 LOC104224782 LOC104211449 LOC104224205 LOC104222710 LOC104215075 LOC104218450 LOC104217462 LOC104227526 LOC104239491 LOC104232817 LOC104226049 LOC104240146 LOC104233530 LOC104230657 LOC104219544 LOC104210013 LOC104233884 LOC104249401 LOC104231273 LOC104238942 LOC104215696 LOC104217364
LOC104220521 LOC104212721 LOC104238347 LOC104215184 LOC104248215 LOC104239594 LOC104212199 LOC104233911 LOC104247899 LOC104232118 LOC104243045 LOC104223148 LOC104226658 LOC104215795 LOC104216997 LOC104218686 LOC104227785 LOC104233197 LOC104240985 LOC104243204 LOC104239799 LOC104215078 LOC104247362 LOC104210439 LOC104237680
LOC104239435 LOC104214905 LOC104212410 LOC104213738 LOC104227193 LOC104219268 LOC104214707 LOC104237158 LOC104220469 LOC104226818 LOC104227074 LOC104240693 LOC104216083 LOC104218365 LOC104223210 LOC104227129 LOC104224521 LOC104228164 LOC104223856 LOC104227481 LOC104225558 LOC104223073 LOC104231018 LOC104232692 LOC104243844
LOC104247019 LOC104211301 LOC104245265 LOC104235565 LOC104243042 LOC104220017 LOC104244148 LOC104243096 LOC104243549 LOC104245112 LOC104245488 LOC104221119 LOC104229786 LOC104218657 LOC104216765 LOC104211790 LOC104227939 LOC104226837 LOC104246949 LOC104233555 LOC104247480 LOC104233282 LOC104227142 LOC104240302 LOC104219733
LOC104237747 LOC104236210 LOC104229356 LOC104217686 LOC104215121 LOC104232445 LOC104245793 LOC104231925 LOC104220711 LOC104229907 LOC104212781 LOC104244615 LOC104219355 LOC104225672 LOC104212035 LOC104223248 TRNAA-UGC LOC104232335 LOC104235594 LOC104244105 LOC104226044 LOC104220012 psaC LOC104231915 LOC104231125
LOC104233006 LOC104229090 LOC104238579 LOC104245142 LOC104248292 LOC104217238 LOC104239199 LOC104234310 LOC104248708 LOC104242478 LOC104224617 LOC104224975 LOC104211675 LOC104220672 LOC104234170 LOC104234976 LOC104235504 LOC104217996 LOC104244365 LOC104229006 LOC104213594 LOC104221114 LOC104232242 trnD LOC104234132
LOC104235576 LOC104225901 LOC104222015 LOC104212472 LOC104223795 TRNAV-AAC LOC104237666 LOC104243198 LOC104227840 LOC104226056 LOC104226817 LOC104225205 LOC104215592 LOC104220906 LOC104221044 LOC104243922 LOC104242412 LOC104215345 LOC104217638 LOC104232897 LOC104241949 LOC104212627 LOC104222267 LOC104211315 LOC104215381
LOC104223417 LOC104210622 LOC104215649 LOC104224123 LOC104213366 LOC104225112 LOC104210578 LOC104226572 LOC104212704 LOC104210793 LOC104228174 TRNAS-GCU LOC104221458 LOC104242456 LOC104214216 LOC104235750 LOC104233405 LOC104219426 LOC104245940 LOC104222942 LOC104223808 LOC104214251 LOC104250194 LOC104244187 LOC104217059
LOC104218737 LOC104213527 LOC104245663 LOC104214524 LOC104227575 LOC104247761 LOC104241290 LOC104241304 LOC104233374 LOC104233314 LOC104223560 TRNAQ-UUG LOC104248536 LOC104220816 LOC104220665 LOC104231872 LOC104215454 LOC104244164 LOC104240614 LOC104223746 LOC104240039 LOC104242931 LOC104232476 LOC104227657 LOC104222208
LOC104222023 LOC104222174 LOC104221481 LOC104227494 LOC104227670 LOC104234744 LOC104221121 LOC104220380 LOC104235626 LOC104214050 LOC104247321 LOC104243279 LOC104226891 LOC104236873 LOC104212620 LOC104236904 LOC104228319 LOC104245877 LOC104224264 LOC104237837 LOC104245215 LOC104226092 LOC104249790 LOC104235607 LOC104228250
LOC104238187 LOC104212340 LOC104222907 LOC104215603 LOC104248368 LOC104238312 LOC104238500 LOC104244437 LOC104246604 LOC104243787 LOC104215310 LOC104249237 TRNAR-ACG LOC104211859 LOC104214691 LOC104231768 LOC104217065 LOC104211050 LOC104220285 LOC104249897 LOC104219107 LOC104248506 LOC104247351 LOC104214410 LOC104242098
LOC104234038 LOC104233428 LOC104219299 LOC104247744 LOC104237367 LOC104214674 LOC104227166 LOC104247613 LOC104244252 LOC104220712 LOC104245373 LOC104213327 LOC104240073 LOC104217277 LOC104233406 LOC104240547 LOC104229011 LOC104229107 LOC104233814 LOC104245785 LOC104219673 LOC104241654 LOC104224653 LOC104217206 LOC104226051
LOC104238262 LOC104230392 LOC104235451 LOC104239912 LOC104216570 LOC104241685 LOC104248360 LOC104217723 LOC104234402 LOC104234997 LOC104214641 LOC104233916 LOC104249383 LOC104243316 LOC104239847 LOC104233656 LOC104249277 LOC104240755 LOC104229125 LOC104215522 LOC104225991 LOC104219658 LOC104245242 LOC104233400 LOC104224585
LOC104219173 LOC104215754 LOC104213105 LOC104215071 LOC104230873 LOC104234498 LOC104214640 LOC104217334 LOC104242017 LOC104235653 LOC104238021 LOC104232208 LOC104212606 LOC104235577 LOC104213298 LOC104216410 LOC104229997 LOC104233153 LOC104231941 LOC104210748 LOC104221970 LOC104226275 LOC104214485 LOC104250097 LOC104246424
LOC104246453 LOC104215651 LOC104218937 LOC104249386 LOC104234244 LOC104225861 LOC104220134 LOC104219070 LOC104240141 LOC104231432 LOC104210374 LOC104219027 LOC104237721 LOC104218255 LOC104232467 LOC104228598 LOC104242540 LOC104211045 LOC104226427 LOC104215411 LOC104247589 LOC104242846 LOC104227493 LOC104237145 LOC104220726
LOC104236321 LOC104217391 LOC104231066 LOC104236692 LOC104213306 LOC104223220 LOC104210508 LOC104233560 LOC104241266 LOC104235321 LOC104210123 LOC104225817 LOC104245976 LOC104222776 LOC104239961 LOC104210574 LOC104237146 LOC104241044 LOC104238680 LOC104234521 LOC104237512 LOC104227519 LOC104226218 LOC104239026 LOC104236134
LOC104238241 LOC104232896 LOC104220969 LOC104213077 LOC104212372 LOC104240848 LOC104247119 LOC104244482 LOC104235268 LOC104249715 LOC104242247 LOC104231924 LOC104244458 LOC104229965 LOC104230177 LOC104237037 LOC104249717 LOC104234273 LOC104238054 LOC104211641 LOC104209952 LOC104236200 LOC104214893 LOC104241040 LOC104238129
LOC104241403 LOC104226909 LOC104221941 LOC104238649 LOC104248842 LOC104228093 LOC104248657 LOC104241078 LOC104239682 LOC104239476 LOC104246961 LOC104230600 LOC104226611 LOC104224251 LOC104223095 LOC104240426 LOC104220330 LOC104221349 LOC104230713 LOC104229831 LOC104216058 LOC104228617 LOC104212920 LOC104217662 LOC104226520
LOC104244472 LOC104245955 LOC104247707 LOC104226671 LOC104246146 LOC104219876 LOC104229109 LOC104231832 LOC104229556 LOC104228129 LOC104214064 LOC104214687 LOC104248861 LOC104212140 LOC104211862 LOC104227691 LOC104226721 TRNAR-CCG LOC104244217 LOC104211322 LOC104248919 LOC104243550 LOC104234795 LOC104211980 LOC104227105
LOC104241484 LOC104237576 LOC104212451 LOC104237240 LOC104209940 LOC104219006 LOC104244929 LOC104223969 LOC104242337 LOC104215169 LOC104233089 LOC104239418 LOC104234314 LOC104232028 LOC104221851 LOC104233943 LOC104241252 LOC104231382 LOC104246376 LOC104210934 LOC104236452 LOC104220677 LOC104246034 LOC104231668 LOC104219683
LOC104216068 LOC104213545 LOC104230303 LOC104234246 LOC104226096 LOC104210882 LOC104220447 LOC104247725 LOC104239606 LOC104250132 LOC104239556 LOC104248542 LOC104223751 LOC104223404 LOC104232894 LOC104240703 LOC104215263 LOC104224356 LOC104246304 LOC104247541 LOC104230314 LOC104217661 LOC104230461 LOC104239507 LOC104212861
LOC104217967 LOC104227076 LOC104210032 LOC104228934 LOC104244450 LOC104219161 LOC104210689 LOC104222692 LOC104230307 LOC104224827 LOC104223640 TRNAS-AGA LOC104211067 LOC104232244 LOC104212080 LOC104238182 LOC104231198 LOC104217104 LOC104225981 LOC104225995 LOC104249559 LOC104247466 LOC104212289 LOC104211613 LOC104217322
LOC104243798 LOC104231576 LOC104247298 LOC104220721 LOC104225480 LOC104214063 LOC104217259 LOC104215939 LOC104245970 LOC104234845 LOC104243576 LOC104215913 LOC104230462 LOC104236569 LOC104249704 LOC104229820 LOC104245119 LOC104224292 LOC104244116 LOC104235832 LOC104250126 LOC104225737 LOC104213441 LOC104240859 LOC104228260
LOC104228243 LOC104233480 LOC104213539 LOC104213959 LOC104220669 LOC104243969 LOC104230914 LOC104227358 LOC104237942 LOC104210830 LOC104239511 LOC104232853 LOC104228752 LOC104242077 LOC104230333 LOC104249899 LOC104229981 LOC104247581 LOC104239598 LOC104249022 LOC104234070 LOC104218889 LOC104211575 LOC104211140 LOC104227395
LOC104228611 LOC104213078 LOC104224135 LOC104219901 LOC104235247 LOC104220100 LOC104229507 LOC104211266 LOC104227807 LOC104233074 LOC104245971 LOC104222881 LOC104247723 LOC104221568 LOC104225208 LOC104232142 LOC104212897 LOC104236951 LOC104246301 LOC104231304 LOC104219091 LOC104218069 LOC104239684 LOC104245788 LOC104237626
LOC104233944 LOC104246313 LOC104217701 LOC104226023 LOC104228218 LOC104220432 LOC104235494 LOC104228559 LOC104249634 LOC104225037 LOC104221312 LOC104227172 LOC104211015 LOC104211716 LOC104217925 TRNAP-AGG LOC104217074 LOC104233843 LOC104228604 LOC104230342 LOC104246676 LOC104234005 LOC104243347 LOC104211804 LOC104242626
LOC104248438 LOC104244455 LOC104218494 LOC104233513 LOC104212466 LOC104244195 LOC104246933 LOC104217331 LOC104243930 LOC104227970 TRNAC-GCA LOC104233625 LOC104247504 LOC104234721 LOC104217858 LOC104214217 LOC104241301 LOC104214424 LOC104243568 LOC104219590 LOC104229774 LOC104246794 LOC104232735 LOC104214614 LOC104248551
LOC104236517 LOC104248733 LOC104217193 LOC104226396 LOC104238535 LOC104233497 LOC104213012 LOC104225797 LOC104212476 LOC104237471 LOC104220855 LOC104244253 LOC104248942 LOC104215606 LOC104248541 LOC104217234 LOC104232863 LOC104229923 LOC104238299 LOC104249443 LOC104210836 LOC104240109 LOC104244970 LOC104248138 LOC104247992
LOC104212407 LOC104219380 LOC104217308 LOC104212863 LOC104242614 LOC104239777 LOC104246499 LOC104222823 LOC104233413 LOC104223149 LOC104225139 LOC104244716 LOC104246830 LOC104223370 LOC104211371 LOC104245674 LOC104222987 LOC104221569 LOC104221696 LOC104224290 LOC104219904 LOC104228267 LOC104229007 LOC104241072 LOC104247606
LOC104236182 LOC104218547 LOC104247223 LOC104222457 LOC104237632 LOC104238696 LOC104215866 LOC104222772 LOC104220355 LOC104236180 LOC104215365 LOC104249354 LOC104211490 LOC104228083 LOC104215102 LOC104215760 LOC104210714 LOC104248122 LOC104238164 LOC104223622 LOC104244851 LOC104246052 LOC104231540 LOC104249588 LOC104233736
